L-phenylalanine biosynthesis in Mucilaginibacter xinganensis

Class: Amino-acid biosynthesis. Proteins placed by automatic annotation (unreviewed entries).

Sub-pathway: phenylpyruvate from prephenate
Step 1 of 1: prephenate dehydratase (EC 4.2.1.51). Genes: MuYL_2247 (A0A223NW87)
  prephenate + H(+) = 3-phenylpyruvate + CO2 + H2O [RHEA:21648]
